Pathway: Glycerolipid metabolism - Terribacillus saccharophilus
KEGG pathway tap00561
Organism: Terribacillus saccharophilus (Prokaryotes > Bacteria > Bacilli > Terribacillus)
The steps and any description are KEGG's general ones. This genome's genes are matched to them by orthology.
Class: Metabolism > Lipid metabolism

## Sulfoquinovosyldiacylglycerol (SQDG) biosynthesis, glucose-1P => SQDG (module M01048, partly present)
Step 1: D-Glucose 1-phosphate => UDP-glucose. Reaction R00289. No gene is listed for this step.
Step 2: UDP-glucose => UDP-6-sulfoquinovose. UDP-glucose + Sulfite <=> UDP-6-sulfoquinovose + H2O (R05775, EC 3.13.1.1). Catalysed by UDP-sulfoquinovose synthase: GZ22_07990.
Step 3: UDP-6-sulfoquinovose + 1,2-Diacyl-sn-glycerol => Sulfoquinovosyldiacylglycerol. UDP-6-sulfoquinovose + 1,2-Diacyl-sn-glycerol <=> Sulfoquinovosyldiacylglycerol + UDP (R06867). Catalysed by sulfoquinovosyltransferase: GZ22_07985.

## Further reactions
* 1-Acyl-sn-glycerol 3-phosphate => Phosphatidate. Phosphatidate + CoA <=> 1-Acyl-sn-glycerol 3-phosphate + Acyl-CoA (R02241, EC 2.3.1.51). Catalysed by 1-acyl-sn-glycerol-3-phosphate acyltransferase: GZ22_08470.
* Glycerol => sn-Glycerol 3-phosphate. ATP + Glycerol <=> ADP + sn-Glycerol 3-phosphate (R00847, EC 2.7.1.30). Catalysed by glycerol kinase: glpK (GZ22_16580).
* Acyl phosphate + sn-Glycerol 3-phosphate => 1-Acyl-sn-glycerol 3-phosphate. Acyl phosphate + sn-Glycerol 3-phosphate <=> 1-Acyl-sn-glycerol 3-phosphate + Orthophosphate (R12241, EC 2.3.1.275). Catalysed by acyl phosphate:glycerol-3-phosphate acyltransferase: GZ22_07485.
* 1,2-Diacyl-sn-glycerol => Phosphatidate. ATP + 1,2-Diacyl-sn-glycerol <=> ADP + Phosphatidate (R02240, EC 2.7.1.107). Catalysed by diacylglycerol kinase (ATP): GZ22_03155.
* Diglucosyldiacylglycerol => Glycerophosphoglycoglycerolipid. Phosphatidylglycerol + Diglucosyldiacylglycerol <=> 1,2-Diacyl-sn-glycerol + Glycerophosphoglycoglycerolipid (R05081, EC 2.7.8.20). Catalysed by lipoteichoic acid synthase: GZ22_03820, GZ22_08085, GZ22_09165.
* Digalactosyl-diacylglycerol => 1,2-Diacyl-3-beta-D-galactosyl-sn-glycerol. Digalactosyl-diacylglycerol + H2O <=> 1,2-Diacyl-3-beta-D-galactosyl-sn-glycerol + D-Galactose (R04470, EC 3.2.1.22). Catalysed by alpha-galactosidase: GZ22_02375; alpha-galactosidase: GZ22_13680.
* alpha-Kojibiosyldiacylglycerol => Glycerophosphoglycoglycerolipid. Phosphatidylglycerol + alpha-Kojibiosyldiacylglycerol <=> 1,2-Diacyl-sn-glycerol + Glycerophosphoglycoglycerolipid (R10849, EC 2.7.8.20). Catalysed by lipoteichoic acid synthase: GZ22_03820, GZ22_08085, GZ22_09165.
* Glycerol <=> Glycerone. Glycerol + NAD+ <=> Glycerone + NADH + H+ (R01034, EC 1.1.1.6). Catalysed by glycerol dehydrogenase: GZ22_01280.
* D-Glyceraldehyde <=> D-Glycerate. D-Glyceraldehyde + NAD+ + H2O <=> D-Glycerate + NADH + H+ (R01752, EC 1.2.1.3). Catalysed by aldehyde dehydrogenase (NAD+): GZ22_04260, GZ22_14185.
* D-Glycerate => 2-Phospho-D-glycerate. D-Glycerate + ATP <=> 2-Phospho-D-glycerate + ADP (R08572, EC 2.7.1.165). Catalysed by glycerate 2-kinase: GZ22_00490.
* Glycerol <=> D-Glyceraldehyde. Glycerol + NADP+ <=> D-Glyceraldehyde + NADPH + H+ (R01041, EC 1.1.1.2). Catalysed by alcohol dehydrogenase (NADP+): GZ22_10100.
* Acyl-[acyl-carrier protein] => Acyl phosphate. Acyl-[acyl-carrier protein] + Orthophosphate <=> Acyl phosphate + Acyl-carrier protein (R12240, EC 2.3.1.274). Catalysed by phosphate acyltransferase: GZ22_06685.
